Synechocystis sp. PCC 6803 substr. GT-I
=======================================

Carbohydrate-active enzymes of this genome, by CAZy family (locus or protein name [GenBank protein]).
Taxonomy ID: 1080228
Lineage: cellular organisms; Bacteria; Bacillati; Cyanobacteriota/Melainabacteria group; Cyanobacteriota; Cyanophyceae; Synechococcales; Merismopediaceae; Synechocystis; unclassified Synechocystis; Synechocystis sp. PCC 6803
Glycoside Hydrolases (GH) in 16 proteins; GlycosylTransferases (GT) in 64 proteins; Carbohydrate Esterases (CE) in 1 proteins; Carbohydrate-Binding Modules (CBM) in 6 proteins

GH3
  SYNGTI_1860 (BgL) [BAL29607.1]
GH13
  SYNGTI_1233 (NplT) [BAL28980.1]
GH23
  SYNGTI_2858 (SlT) [BAL30605.1]
GH38
  SYNGTI_2059 (Ams1) [BAL29806.1]
GH57
  SYNGTI_2079 (Slr0337) [BAL29826.1]
  SYNGTI_3036 (Sll0735) [BAL30783.1]
GH77
  SYNGTI_0224 (MalQ) [BAL27971.1]
GH100
  SYNGTI_2975 (Lim17) [BAL30722.1]
GH102
  SYNGTI_2220 (MltA) [BAL29967.1]
GH104
  SYNGTI_1616 (Slr1966) [BAL29363.1]
  SYNGTI_2737 (Slr0795) [BAL30484.1]
GH116
  SYNGTI_1088 (Sll1775) [BAL28835.1]
GT1
  SYNGTI_0074 (CrtX) [BAL27821.1]
  SYNGTI_0869 (Sll1722) [BAL28616.1]
GT2
  SYNGTI_2602 (Slr0092) [BAL30349.1]
  SYNGTI_0245 (Sll1664) [BAL27992.1]
  SYNGTI_0468 (Sll1004) [BAL28215.1]
  SYNGTI_3000 (Slr1566) [BAL30747.1]
  SYNGTI_1490 (Sll1995) [BAL29237.1]
  SYNGTI_2870 (Sll0501) [BAL30617.1]
  SYNGTI_0341 (Slr1065) [BAL28088.1]
  SYNGTI_1679 (MgdA) [BAL29426.1]
  SYNGTI_2666 (Slr0626) [BAL30413.1]
  SYNGTI_1856 (Dpm1) [BAL29603.1]
  SYNGTI_0910 (RfbJ) [BAL28657.1]
  SYNGTI_2037 (Dpm1) [BAL29784.1]
  SYNGTI_0371 (Sll1020) [BAL28118.1]
  SYNGTI_0888 (Slr1537) [BAL28635.1]
  SYNGTI_1477 (SpsA) [BAL29224.1]
  SYNGTI_1481 (Slr2120) [BAL29228.1]
  SYNGTI_1487 (Slr2126) [BAL29234.1]
  SYNGTI_0346 (Slr1070) [BAL28093.1]
GT2+GT4
  SYNGTI_0339 (Slr1063) [BAL28086.1]
GT4
  SYNGTI_0826 (Sll1971) [BAL28573.1]
  SYNGTI_1761 (Slr1166) [BAL29508.1]
  SYNGTI_0867 (IcsA) [BAL28614.1]
  SYNGTI_0340 (RfbU) [BAL28087.1]
  SYNGTI_2139 (Slr0384) [BAL29886.1]
  SYNGTI_1509 (MtfB) [BAL29256.1]
  SYNGTI_0363 (Slr1085) [BAL28110.1]
  SYNGTI_1439 (DgdA) [BAL29186.1]
  SYNGTI_0352 (Slr1076) [BAL28099.1]
  SYNGTI_0868 (Sll1723) [BAL28615.1]
  SYNGTI_1868 (Sll1534) [BAL29615.1]
  SYNGTI_0353 (Slr1077) [BAL28100.1]
  SYNGTI_0342 (Slr1066) [BAL28089.1]
  SYNGTI_2426 (RfbW) [BAL30173.1]
  SYNGTI_2818 (SpS) [BAL30565.1]
  SYNGTI_0900 (Sll1466) [BAL28647.1]
  SYNGTI_1479 (Slr2118) [BAL29226.1]
  SYNGTI_2185 (RfbW) [BAL29932.1]
  SYNGTI_0349 (Slr1073) [BAL28096.1]
GT4+GT2
  SYNGTI_1878 (Sll1528) [BAL29625.1]
GT5
  SYNGTI_0047 (GlgA) [BAL27794.1]
  SYNGTI_2053 (GlgA) [BAL29800.1]
GT9
  SYNGTI_3166 (Slr0606) [BAL30913.1]
GT19
  SYNGTI_2230 (LpxB) [BAL29977.1]
GT20
  SYNGTI_1777 (OtsA) [BAL29524.1]
GT21
  SYNGTI_1546 (Slr0813) [BAL29293.1]
GT26
  SYNGTI_0056 (RffM) [BAL27803.1]
  SYNGTI_1697 (RffM) [BAL29444.1]
GT28
  SYNGTI_3068 (MurG) [BAL30815.1]
GT35
  SYNGTI_1012 (GlgP) [BAL28759.1]
  SYNGTI_0977 (GlgP) [BAL28724.1]
GT39
  SYNGTI_0459 (Slr1050) [BAL28206.1]
GT41
  SYNGTI_1172 (Slr1816) [BAL28919.1]
GT51
  SYNGTI_2243 (PonA) [BAL29990.1]
  SYNGTI_1735 (MrcA) [BAL29482.1]
  SYNGTI_0670 (MrcB) [BAL28417.1]
GT83
  SYNGTI_1148 (Sll2003) (fragment) [BAL28895.1]
GT119
  SYNGTI_1694 (MrdB) [BAL29441.1]
GT121
  SYNGTI_1449 (Slr1515) [BAL29196.1]
GTnc
  SYNGTI_1879 (Sll1527) [BAL29626.1]
  SYNGTI_1784 (Slr1677) (fragment) [BAL29531.1]
CE11
  SYNGTI_0431 (LpxC) [BAL28178.1]
CBM2+CBM2+GH9
  SYNGTI_2483 (Slr0897) [BAL30230.1]
CBM42
  SYNGTI_2634 (AbfB) [BAL30381.1]
CBM48+GH13
  SYNGTI_0122 (GlgX) [BAL27869.1]
  SYNGTI_1078 (GlgX) [BAL28825.1]
  SYNGTI_2109 (GlgB) [BAL29856.1]
CBM50+CBM50
  SYNGTI_2049 (NlpD) [BAL29796.1]